# Acarbose and validamycin biosynthesis - Mycobacterium stomatepiae
KEGG pathway msto00525
Organism: Mycobacterium stomatepiae (Prokaryotes > Bacteria > Actinomycetota > Mycobacterium)
The steps and any description are KEGG's general ones. This genome's genes are matched to them by orthology.
Class: Metabolism > Biosynthesis of other secondary metabolites

Reactions:
- D-Glucose 1-phosphate => dTDP-glucose. dTTP + D-Glucose 1-phosphate <=> Diphosphate + dTDP-glucose (R02328, EC 2.7.7.24). Catalysed by glucose-1-phosphate thymidylyltransferase: rmlA (MSTO_33530).
- dTDP-glucose => dTDP-4-oxo-6-deoxy-D-glucose. dTDP-glucose <=> dTDP-4-oxo-6-deoxy-D-glucose + H2O (R06513, EC 4.2.1.46). Catalysed by dTDP-glucose 4,6-dehydratase: rmlB (MSTO_28170).
